Organism: Crossiella cryophila. Proteins placed by automatic annotation (unreviewed entries).

Other members. Genes: lspA (HNR67_007692, A0A7W7CLC2), lspA (HNR67_002942, A0A7W7FVG1)

Pathway: lipoprotein biosynthesis (signal peptide cleavage) (protein modification) in Crossiella cryophila.
